Mannose type O-glycan biosynthesis - Bradyrhizobium japonicum E109
KEGG pathway bjp00515
Organism: Bradyrhizobium japonicum E109 (Prokaryotes > Bacteria > Alphaproteobacteria > Bradyrhizobium)
The steps and any description are KEGG's general ones. This genome's genes are matched to them by orthology.
Class: Metabolism > Glycan biosynthesis and metabolism

[Reactions]
  Dolichyl phosphate D-mannose + [Protein]-L-serine => (Man)1 (Ser/Thr)1. Dolichyl phosphate D-mannose + [Protein]-L-serine <=> Dolichyl phosphate + G13027 (R07620, EC 2.4.1.109). Catalysed by dolichyl-phosphate-mannose-protein mannosyltransferase: RN69_36000.
